Organism: Conyzicola lurida. Proteins placed by automatic annotation (unreviewed entries).

Sub-pathway: D-glyceraldehyde 3-phosphate and beta-D-fructose 6-phosphate from D-ribose 5-phosphate and D-xylulose 5-phosphate (non-oxidative stage)
Step 2 of 3: transaldolase (EC 2.2.1.2). Genes: tal (HD599_001465, A0A841AMF5)
  D-sedoheptulose 7-phosphate + D-glyceraldehyde 3-phosphate = D-erythrose 4-phosphate + beta-D-fructose 6-phosphate [RHEA:17053]

Sub-pathway: D-ribulose 5-phosphate from D-glucose 6-phosphate (oxidative stage)
Step 1 of 3: glucose-6-phosphate dehydrogenase (NADP(+)) (EC 1.1.1.49); glucose-6-phosphate dehydrogenase [NAD(P)(+)] (EC 1.1.1.363). Genes: zwf (HD599_001467, A0A841AL82)
  D-glucose 6-phosphate + NADP(+) = 6-phospho-D-glucono-1,5-lactone + NADPH + H(+) [RHEA:15841]
Step 2 of 3: 6-phosphogluconolactonase (EC 3.1.1.31). Genes: pgl (HD599_001469, A0A841AN52)
  6-phospho-D-glucono-1,5-lactone + H2O = 6-phospho-D-gluconate + H(+) [RHEA:12556]
Step 3 of 3: phosphogluconate dehydrogenase (NADP(+)-dependent, decarboxylating) (EC 1.1.1.44). Genes: HD599_000574 (A0A841AKL1)
  6-phospho-D-gluconate + NADP(+) = D-ribulose 5-phosphate + CO2 + NADPH [RHEA:10116]

Pathway: pentose phosphate pathway (carbohydrate degradation) in Conyzicola lurida.
